Pathway: Purine metabolism - Williamsia herbipolensis
KEGG pathway whr00230
Organism: Williamsia herbipolensis (Prokaryotes > Bacteria > Actinomycetota > Williamsia)
Derived from the reference map by orthology, which does not show that the pathway is active here.
Class: Metabolism > Nucleotide metabolism

## De novo purine biosynthesis, PRPP + glutamine => IMP (module M00048, complete in this genome)
(1) 5-Phospho-alpha-D-ribose 1-diphosphate + L-Glutamine => 5-Phosphoribosylamine. 5-Phosphoribosylamine + Diphosphate + L-Glutamate <=> L-Glutamine + 5-Phospho-alpha-D-ribose 1-diphosphate + H2O (R01072, EC 2.4.2.14). Catalysed by amidophosphoribosyltransferase: purF (OG579_17860).
(2) 5-Phosphoribosylamine => 5'-Phosphoribosylglycinamide. ATP + 5-Phosphoribosylamine + Glycine <=> ADP + Orthophosphate + 5'-Phosphoribosylglycinamide (R04144, EC 6.3.4.13). Catalysed by phosphoribosylamine---glycine ligase: purD (OG579_17285).
(3) 5'-Phosphoribosylglycinamide => 5'-Phosphoribosyl-N-formylglycinamide. 10-Formyltetrahydrofolate + 5'-Phosphoribosylglycinamide <=> Tetrahydrofolate + 5'-Phosphoribosyl-N-formylglycinamide (R04325, EC 2.1.2.2). Catalysed by phosphoribosylglycinamide formyltransferase 1: purN (OG579_19665). Alternatively: Formate + ATP + 5'-Phosphoribosylglycinamide <=> ADP + Orthophosphate + 5'-Phosphoribosyl-N-formylglycinamide (R06974, EC 6.3.1.21). Catalysed by phosphoribosylglycinamide formyltransferase 2: purT (OG579_09750).
(4) 5'-Phosphoribosyl-N-formylglycinamide => 2-(Formamido)-N1-(5'-phosphoribosyl)acetamidine. ATP + 5'-Phosphoribosyl-N-formylglycinamide + L-Glutamine + H2O <=> ADP + Orthophosphate + 2-(Formamido)-N1-(5'-phosphoribosyl)acetamidine + L-Glutamate (R04463, EC 6.3.5.3). Catalysed by phosphoribosylformylglycinamidine synthase subunit PurS: purS (OG579_17360); phosphoribosylformylglycinamidine synthase subunit PurQ / glutaminase: purQ (OG579_17365); phosphoribosylformylglycinamidine synthase subunit PurL: purL (OG579_17820).
(5) 2-(Formamido)-N1-(5'-phosphoribosyl)acetamidine => Aminoimidazole ribotide. ATP + 2-(Formamido)-N1-(5'-phosphoribosyl)acetamidine <=> ADP + Orthophosphate + Aminoimidazole ribotide (R04208, EC 6.3.3.1). Catalysed by phosphoribosylformylglycinamidine cyclo-ligase: purM (OG579_17890).
(6) Aminoimidazole ribotide => 5-Carboxyamino-1-(5-phospho-D-ribosyl)imidazole. ATP + Aminoimidazole ribotide + HCO3- <=> ADP + Orthophosphate + 5-Carboxyamino-1-(5-phospho-D-ribosyl)imidazole (R07404, EC 6.3.4.18). Catalysed by 5-(carboxyamino)imidazole ribonucleotide synthase: OG579_21545.
(7) 5-Carboxyamino-1-(5-phospho-D-ribosyl)imidazole <=> 1-(5-Phospho-D-ribosyl)-5-amino-4-imidazolecarboxylate (R07405, EC 5.4.99.18). Catalysed by 5-(carboxyamino)imidazole ribonucleotide mutase: purE (OG579_21550).
(8) 1-(5-Phospho-D-ribosyl)-5-amino-4-imidazolecarboxylate <=> 1-(5'-Phosphoribosyl)-5-amino-4-(N-succinocarboxamide)-imidazole. ATP + 1-(5-Phospho-D-ribosyl)-5-amino-4-imidazolecarboxylate + L-Aspartate <=> ADP + Orthophosphate + 1-(5'-Phosphoribosyl)-5-amino-4-(N-succinocarboxamide)-imidazole (R04591, EC 6.3.2.6). Catalysed by phosphoribosylaminoimidazole-succinocarboxamide synthase: OG579_17325.
(9) 1-(5'-Phosphoribosyl)-5-amino-4-(N-succinocarboxamide)-imidazole <=> 1-(5'-Phosphoribosyl)-5-amino-4-imidazolecarboxamide. 1-(5'-Phosphoribosyl)-5-amino-4-(N-succinocarboxamide)-imidazole <=> Fumarate + 1-(5'-Phosphoribosyl)-5-amino-4-imidazolecarboxamide (R04559, EC 4.3.2.2). Catalysed by adenylosuccinate lyase: purB (OG579_17310).
(10) 1-(5'-Phosphoribosyl)-5-amino-4-imidazolecarboxamide => 1-(5'-Phosphoribosyl)-5-formamido-4-imidazolecarboxamide. 10-Formyltetrahydrofolate + 1-(5'-Phosphoribosyl)-5-amino-4-imidazolecarboxamide <=> Tetrahydrofolate + 1-(5'-Phosphoribosyl)-5-formamido-4-imidazolecarboxamide (R04560, EC 2.1.2.3). Catalysed by phosphoribosylaminoimidazolecarboxamide formyltransferase / IMP cyclohydrolase: purH (OG579_19670).
(11) 1-(5'-Phosphoribosyl)-5-formamido-4-imidazolecarboxamide <=> IMP. IMP + H2O <=> 1-(5'-Phosphoribosyl)-5-formamido-4-imidazolecarboxamide (R01127, EC 3.5.4.10). Catalysed by phosphoribosylaminoimidazolecarboxamide formyltransferase / IMP cyclohydrolase: purH.

## Guanine ribonucleotide biosynthesis, IMP => GDP,GTP (module M00050, complete in this genome)
(1) IMP => Xanthosine 5'-phosphate. IMP + NAD+ + H2O <=> Xanthosine 5'-phosphate + NADH + H+ (R01130, EC 1.1.1.205). Catalysed by IMP dehydrogenase: guaB (OG579_20990), OG579_20995.
(2) Xanthosine 5'-phosphate => GMP. ATP + Xanthosine 5'-phosphate + Ammonia <=> AMP + Diphosphate + GMP (R01230, EC 6.3.5.2). Catalysed by GMP synthase (glutamine-hydrolysing): guaA (OG579_21005). Alternatively: ATP + Xanthosine 5'-phosphate + L-Glutamine + H2O <=> AMP + Diphosphate + GMP + L-Glutamate (R01231, EC 6.3.5.2). Catalysed by GMP synthase (glutamine-hydrolysing): guaA.
(3) GMP <=> GDP. ATP + GMP <=> ADP + GDP (R00332, EC 2.7.4.8). Catalysed by guanylate kinase: gmk (OG579_01850).
(4) GDP <=> GTP. ATP + GDP <=> ADP + GTP (R00330, EC 2.7.4.6). Catalysed by nucleoside-diphosphate kinase: ndk (OG579_00475).

## Adenine ribonucleotide biosynthesis, IMP => ADP,ATP (module M00049, complete in this genome)
(1) IMP => N6-(1,2-Dicarboxyethyl)-AMP. GTP + IMP + L-Aspartate <=> GDP + Orthophosphate + N6-(1,2-Dicarboxyethyl)-AMP (R01135, EC 6.3.4.4). Catalysed by adenylosuccinate synthase: OG579_09790.
(2) N6-(1,2-Dicarboxyethyl)-AMP => AMP. N6-(1,2-Dicarboxyethyl)-AMP <=> Fumarate + AMP (R01083, EC 4.3.2.2). Catalysed by adenylosuccinate lyase: purB.
(3) AMP <=> ADP. ATP + AMP <=> 2 ADP (R00127, EC 2.7.4.3). Catalysed by adenylate kinase: OG579_07125.
(4) ADP <=> ATP. ATP + NDP <=> ADP + Nucleoside triphosphate (R00331, EC 2.7.4.6). Catalysed by nucleoside-diphosphate kinase: ndk.

## Deoxyribonucleotide biosynthesis, ADP/GDP/CDP/UDP => dATP/dGTP/dCTP/dUTP (module M00053, complete in this genome)
(1) ADP => dADP. dADP + Thioredoxin disulfide + H2O <=> Thioredoxin + ADP (R02017, EC 1.17.4.1). Catalysed by ribonucleoside-diphosphate reductase alpha chain: nrdE (OG579_05825); ribonucleoside-diphosphate reductase beta chain: nrdF (OG579_05820).
(2) dADP <=> dATP. ATP + dADP <=> ADP + dATP (R01137, EC 2.7.4.6). Catalysed by nucleoside-diphosphate kinase: ndk.
(3) New starting compound: GDP => dGDP. dGDP + Thioredoxin disulfide + H2O <=> GDP + Thioredoxin (R02019, EC 1.17.4.1). Catalysed by ribonucleoside-diphosphate reductase alpha chain: nrdE; ribonucleoside-diphosphate reductase beta chain: nrdF.
(4) dGDP <=> dGTP. ATP + dGDP <=> ADP + dGTP (R01857, EC 2.7.4.6). Catalysed by nucleoside-diphosphate kinase: ndk.
(5) New starting compound: CDP => dCDP. dCDP + Thioredoxin disulfide + H2O <=> Thioredoxin + CDP (R02024, EC 1.17.4.1). Catalysed by ribonucleoside-diphosphate reductase alpha chain: nrdE; ribonucleoside-diphosphate reductase beta chain: nrdF.
(6) dCDP => dCTP. ATP + dCDP <=> ADP + dCTP (R02326, EC 2.7.4.6). Catalysed by nucleoside-diphosphate kinase: ndk.
(7) New starting compound: UDP => dUDP. dUDP + Thioredoxin disulfide + H2O <=> Thioredoxin + UDP (R02018, EC 1.17.4.1). Catalysed by ribonucleoside-diphosphate reductase alpha chain: nrdE; ribonucleoside-diphosphate reductase beta chain: nrdF.
(8) dUDP => dUTP. ATP + dUDP <=> ADP + dUTP (R02331, EC 2.7.4.6). Catalysed by nucleoside-diphosphate kinase: ndk.

## Purine degradation, xanthine => urea (module M00546, partly present)
(1) Xanthine => Urate. Reaction R02103 or R02107. No gene is listed for this step.
(2) Urate => 5-Hydroxyisourate. Urate + Oxygen + H2O <=> 5-Hydroxyisourate + Hydrogen peroxide (R02106, EC 1.7.3.3). Catalysed by urate oxidase: pucL (OG579_10405).
(3) 5-Hydroxyisourate => 5-Hydroxy-2-oxo-4-ureido-2,5-dihydro-1H-imidazole-5-carboxylate. 5-Hydroxyisourate + H2O <=> 5-Hydroxy-2-oxo-4-ureido-2,5-dihydro-1H-imidazole-5-carboxylate (R06601, EC 3.5.2.17). Catalysed by 5-hydroxyisourate hydrolase: uraH (OG579_10400).
(4) 5-Hydroxy-2-oxo-4-ureido-2,5-dihydro-1H-imidazole-5-carboxylate => (S)-Allantoin. 5-Hydroxy-2-oxo-4-ureido-2,5-dihydro-1H-imidazole-5-carboxylate <=> (S)-Allantoin + CO2 (R06604, EC 4.1.1.97). Catalysed by 2-oxo-4-hydroxy-4-carboxy-5-ureidoimidazoline decarboxylase: uraD (OG579_10395).
(5) (S)-Allantoin <=> Allantoate. (S)-Allantoin + H2O <=> Allantoate (R02425, EC 3.5.2.5). Catalysed by allantoinase: puuE (OG579_00775).
(6) Allantoate <=> Urea. Allantoate + H2O <=> (S)-Ureidoglycolate + Urea (R02422, EC 3.5.3.4). Catalysed by allantoicase: alc (OG579_09625).

## Adenine ribonucleotide degradation, AMP => Urate (module M00958, partly present)
(1) AMP => IMP. Reaction R00181. No gene is listed for this step.
(2) IMP => Inosine. IMP + H2O <=> Inosine + Orthophosphate (R01126, EC 3.1.3.5). Catalysed by 5'/3'-nucleotidase: surE (OG579_11055).
(3) From the substrate of step 1: AMP => Adenosine. AMP + H2O <=> Adenosine + Orthophosphate (R00183, EC 3.1.3.5). Catalysed by 5'/3'-nucleotidase: surE.
(4) Adenosine => Inosine. Adenosine + H2O <=> Inosine + Ammonia (R01560, EC 3.5.4.4). Catalysed by adenosine deaminase: OG579_21275; purine-nucleoside/S-methyl-5'-thioadenosine phosphorylase / adenosine deaminase: pgeF (OG579_04250).
(5) Inosine <=> Hypoxanthine. Inosine + Orthophosphate <=> Hypoxanthine + alpha-D-Ribose 1-phosphate (R01863, EC 2.4.2.1). Catalysed by purine-nucleoside phosphorylase: OG579_21310; purine-nucleoside/S-methyl-5'-thioadenosine phosphorylase / adenosine deaminase: pgeF.
(6) Hypoxanthine => Xanthine. Reaction R01768 or R01769. No gene is listed for this step.
(7) Xanthine => Urate. Reaction R02103 or R02107. No gene is listed for this step.

## Guanine ribonucleotide degradation, GMP => Urate (module M00959, partly present)
(1) GMP => Guanosine. GMP + H2O <=> Guanosine + Orthophosphate (R01227, EC 3.1.3.5). Catalysed by 5'/3'-nucleotidase: surE.
(2) Guanosine <=> Guanine. Guanosine + Orthophosphate <=> Guanine + alpha-D-Ribose 1-phosphate (R02147, EC 2.4.2.1). Catalysed by purine-nucleoside phosphorylase: OG579_21310; purine-nucleoside/S-methyl-5'-thioadenosine phosphorylase / adenosine deaminase: pgeF.
(3) Guanine => Xanthine. Guanine + H2O <=> Xanthine + Ammonia (R01676, EC 3.5.4.3). Catalysed by guanine deaminase: OG579_10410.
(4) Xanthine => Urate. Reaction R02103 or R02107. No gene is listed for this step.

## Further reactions
  D-Ribose 5-phosphate => 5-Phospho-alpha-D-ribose 1-diphosphate. ATP + D-Ribose 5-phosphate <=> AMP + 5-Phospho-alpha-D-ribose 1-diphosphate (R01049, EC 2.7.6.1). Catalysed by ribose-phosphate pyrophosphokinase: OG579_20360.
  1-(5'-Phosphoribosyl)-5-amino-4-imidazolecarboxamide <=> 5-Amino-4-imidazolecarboxyamide. 1-(5'-Phosphoribosyl)-5-amino-4-imidazolecarboxamide + Diphosphate <=> 5-Amino-4-imidazolecarboxyamide + 5-Phospho-alpha-D-ribose 1-diphosphate (R04378, EC 2.4.2.7). Catalysed by adenine phosphoribosyltransferase: OG579_01680.
  Hypoxanthine => IMP. IMP + Diphosphate <=> Hypoxanthine + 5-Phospho-alpha-D-ribose 1-diphosphate (R01132, EC 2.4.2.8). Catalysed by hypoxanthine phosphoribosyltransferase: hpt (OG579_09585).
  Adenine <=> Deoxyadenosine. Deoxyadenosine + Orthophosphate <=> Adenine + 2-Deoxy-D-ribose 1-phosphate (R02557, EC 2.4.2.1). Catalysed by purine-nucleoside phosphorylase: OG579_21310.
  dAMP <=> dADP. ATP + dAMP <=> ADP + dADP (R01547, EC 2.7.4.3). Catalysed by adenylate kinase: OG579_07125.
  dAMP <=> Deoxyadenosine. dAMP + H2O <=> Deoxyadenosine + Orthophosphate (R02088, EC 3.1.3.5). Catalysed by 5'/3'-nucleotidase: surE.
  Deoxyadenosine => Deoxyinosine. Deoxyadenosine + H2O <=> Deoxyinosine + Ammonia (R02556, EC 3.5.4.4). Catalysed by adenosine deaminase: OG579_21275.
  Deoxyinosine <=> Hypoxanthine. Deoxyinosine + Orthophosphate <=> Hypoxanthine + 2-Deoxy-D-ribose 1-phosphate (R02748, EC 2.4.2.1). Catalysed by purine-nucleoside phosphorylase: OG579_21310.
  AMP <=> Adenine. AMP + Diphosphate <=> Adenine + 5-Phospho-alpha-D-ribose 1-diphosphate (R00190, EC 2.4.2.7). Catalysed by adenine phosphoribosyltransferase: OG579_01680.
  Inosine => Hypoxanthine. Inosine + H2O <=> Hypoxanthine + D-Ribose (R01770, EC 3.2.2.1). Catalysed by purine nucleosidase: OG579_02260.
  Adenosine <=> AMP. ATP + Adenosine <=> ADP + AMP (R00185, EC 2.7.1.20). Catalysed by adenosine kinase: OG579_04535.
  Adenosine => Adenine. Adenosine + H2O <=> Adenine + D-Ribose (R01245, EC 3.2.2.1). Catalysed by purine nucleosidase: OG579_02260.
  Adenosine <=> Adenine. Adenosine + Orthophosphate <=> Adenine + alpha-D-Ribose 1-phosphate (R01561, EC 2.4.2.1). Catalysed by purine-nucleoside phosphorylase: OG579_21310; purine-nucleoside/S-methyl-5'-thioadenosine phosphorylase / adenosine deaminase: pgeF.
  Xanthine => Xanthosine 5'-phosphate. Xanthosine 5'-phosphate + Diphosphate <=> Xanthine + 5-Phospho-alpha-D-ribose 1-diphosphate (R02142, EC 2.4.2.8). Catalysed by hypoxanthine phosphoribosyltransferase: hpt.
  Xanthosine 5'-phosphate => Xanthosine. Xanthosine 5'-phosphate + H2O <=> Xanthosine + Orthophosphate (R02719, EC 3.1.3.5). Catalysed by 5'/3'-nucleotidase: surE.
  Xanthosine => Xanthine. Xanthosine + H2O <=> Xanthine + D-Ribose (R02143, EC 3.2.2.1). Catalysed by purine nucleosidase: OG579_02260.
  Xanthosine <=> Xanthine. Xanthosine + Orthophosphate <=> Xanthine + alpha-D-Ribose 1-phosphate (R02297, EC 2.4.2.1). Catalysed by purine-nucleoside phosphorylase: OG579_21310.
  (S)-Allantoin <=> (R)(-)-Allantoin (R03925, EC 5.1.99.3). Catalysed by allantoin racemase: OG579_07415.
  Urea => HCO3- + Ammonia. Urea + 2 H2O <=> HCO3- + 2 Ammonia (R13420, EC 3.5.1.5). Catalysed by urease subunit alpha: OG579_03120; urease subunit beta: OG579_03125; urease subunit gamma: OG579_03130.
  ADP => P1,P4-Bis(5'-adenosyl)tetraphosphate. ADP + ATP <=> Orthophosphate + P1,P4-Bis(5'-adenosyl)tetraphosphate (R00126, EC 2.7.7.53). Catalysed by ATP adenylyltransferase: OG579_01590.
  ATP => 3',5'-Cyclic AMP. ATP <=> 3',5'-Cyclic AMP + Diphosphate (R00089, EC 4.6.1.1). Catalysed by adenylate cyclase: OG579_15715, OG579_18430, OG579_02595, OG579_11010.
  3',5'-Cyclic AMP => AMP. 3',5'-Cyclic AMP + H2O <=> AMP (R00191, EC 3.1.4.53). Catalysed by 3',5'-cyclic-AMP phosphodiesterase: OG579_15680, OG579_13230.
  GMP => IMP. IMP + Ammonia + NADP+ <=> GMP + NADPH + H+ (R01134, EC 1.7.1.7). Catalysed by GMP reductase: OG579_03160.
  Guanosine => Guanine. Guanosine + H2O <=> Guanine + D-Ribose (R01677, EC 3.2.2.1). Catalysed by purine nucleosidase: OG579_02260.
  Guanine => GMP. GMP + Diphosphate <=> Guanine + 5-Phospho-alpha-D-ribose 1-diphosphate (R01229, EC 2.4.2.8). Catalysed by hypoxanthine phosphoribosyltransferase: hpt.
  dGTP => dGMP. dGTP + H2O <=> dGMP + Diphosphate (R01855, EC 3.6.1.-). Catalysed by XTP/dITP diphosphohydrolase: OG579_00130.
  dGMP <=> Deoxyguanosine. dGMP + H2O <=> Deoxyguanosine + Orthophosphate (R01968, EC 3.1.3.5). Catalysed by 5'/3'-nucleotidase: surE.
  dGMP <=> dGDP. ATP + dGMP <=> ADP + dGDP (R02090, EC 2.7.4.8). Catalysed by guanylate kinase: gmk.
  N6-Succino-2-amino-2'-deoxyadenylate => dZMP. N6-Succino-2-amino-2'-deoxyadenylate <=> dZMP + Fumarate (R12851, EC 4.3.2.2). Catalysed by adenylosuccinate lyase: purB.
  dZMP => dZDP. dZMP + ATP <=> dZDP + ADP (R12852, EC 2.7.4.8). Catalysed by guanylate kinase: gmk.
  dZDP => dZTP. dZDP + ATP <=> dZTP + ADP (R12853, EC 2.7.4.6). Catalysed by nucleoside-diphosphate kinase: ndk.
  Deoxyguanosine <=> Guanine. Deoxyguanosine + Orthophosphate <=> Guanine + 2-Deoxy-D-ribose 1-phosphate (R01969, EC 2.4.2.1). Catalysed by purine-nucleoside phosphorylase: OG579_21310.
  dGTP => Deoxyguanosine. dGTP + H2O <=> Deoxyguanosine + Triphosphate (R01856, EC 3.1.5.1). Catalysed by dGTPase: OG579_04980.
  GTP => Guanosine 3'-diphosphate 5'-triphosphate. ATP + GTP <=> AMP + Guanosine 3'-diphosphate 5'-triphosphate (R00429, EC 2.7.6.5). Catalysed by GTP diphosphokinase / guanosine-3',5'-bis(diphosphate) 3'-diphosphatase: OG579_01685; GTP pyrophosphokinase: OG579_21050.
  Guanosine 3'-diphosphate 5'-triphosphate <=> Guanosine 3',5'-bis(diphosphate). Guanosine 3'-diphosphate 5'-triphosphate + H2O <=> Guanosine 3',5'-bis(diphosphate) + Orthophosphate (R03409, EC 3.6.1.11, 3.6.1.40). Catalysed by exopolyphosphatase / guanosine-5'-triphosphate,3'-diphosphate pyrophosphatase: OG579_20525, OG579_08915.
  Guanosine 3',5'-bis(diphosphate) <=> GDP. Guanosine 3',5'-bis(diphosphate) + H2O <=> GDP + Diphosphate (R00336, EC 3.1.7.2). Catalysed by GTP diphosphokinase / guanosine-3',5'-bis(diphosphate) 3'-diphosphatase: OG579_01685.
  GTP => 3',5'-Cyclic GMP. GTP <=> 3',5'-Cyclic GMP + Diphosphate (R00434, EC 4.6.1.1). Catalysed by adenylate cyclase: OG579_15715, OG579_18430, OG579_02595, OG579_11010.
  IDP <=> ITP. ATP + IDP <=> ADP + ITP (R00722, EC 2.7.4.6). Catalysed by nucleoside-diphosphate kinase: ndk.
  ITP => IMP. ITP + H2O <=> IMP + Diphosphate (R00720, EC 3.6.1.66). Catalysed by XTP/dITP diphosphohydrolase: OG579_00130.
  alpha-D-Ribose 1-phosphate <=> D-Ribose 5-phosphate (R01057, EC 5.4.2.2). Catalysed by phosphoglucomutase: pgm (OG579_06400).
  XTP => Xanthosine 5'-phosphate. XTP + H2O <=> Xanthosine 5'-phosphate + Diphosphate (R02720, EC 3.6.1.66). Catalysed by XTP/dITP diphosphohydrolase: OG579_00130.
  dIDP <=> dITP. ATP + dIDP <=> ADP + dITP (R03530, EC 2.7.4.6). Catalysed by nucleoside-diphosphate kinase: ndk.
  dITP => 2'-Deoxyinosine 5'-phosphate. dITP + H2O <=> 2'-Deoxyinosine 5'-phosphate + Diphosphate (R03531, EC 3.6.1.66). Catalysed by XTP/dITP diphosphohydrolase: OG579_00130.
  3'-AMP => Adenosine. 3'-AMP + H2O <=> Adenosine + Orthophosphate (R01562, EC 3.1.3.6). Catalysed by 5'/3'-nucleotidase: surE.
  Guanosine 3'-phosphate => Guanosine. Guanosine 3'-phosphate + H2O <=> Guanosine + Orthophosphate (R02148, EC 3.1.3.6). Catalysed by 5'/3'-nucleotidase: surE.
  Sulfate => Adenylyl sulfate. ATP + Sulfate <=> Diphosphate + Adenylyl sulfate (R00529, EC 2.7.7.4). Catalysed by bifunctional enzyme CysN/CysC: cysC (OG579_17700), cysC (OG579_18360); sulfate adenylyltransferase subunit 1: OG579_05090; sulfate adenylyltransferase subunit 2: cysD (OG579_17695), cysD (OG579_18365), OG579_05085.
  Adenylyl sulfate => 3'-Phosphoadenylyl sulfate. ATP + Adenylyl sulfate <=> ADP + 3'-Phosphoadenylyl sulfate (R00509, EC 2.7.1.25). Catalysed by bifunctional enzyme CysN/CysC: cysC.
  Adenylyl sulfate => P1,P4-Bis(5'-adenosyl)tetraphosphate. Adenylyl sulfate + ATP <=> Sulfate + P1,P4-Bis(5'-adenosyl)tetraphosphate (R01618, EC 2.7.7.53). Catalysed by ATP adenylyltransferase: OG579_01590.

## Modules complete in this genome
  De novo purine biosynthesis, PRPP + glutamine => IMP (M00048)
  Adenine ribonucleotide biosynthesis, IMP => ADP,ATP (M00049)
  Guanine ribonucleotide biosynthesis, IMP => GDP,GTP (M00050)
  Deoxyribonucleotide biosynthesis, ADP/GDP/CDP/UDP => dATP/dGTP/dCTP/dUTP (M00053)
  PRPP biosynthesis, ribose-5P => PRPP (M00005)
